Organism: Novibacillus thermophilus SG-1, genome GCF_002005165.1 (Bacilli); 11 of 11 orthologous groups of one pathway present.

- MurA, UDP-N-acetylglucosamine enolpyruvyl transferase (COG0766; EC 2.5.1.7): B0W44_RS16875 (WP_077721471.1, 437 aa), B0W44_RS17085 (WP_077721078.1, 426 aa)
- MurB, UDP-N-acetylmuramate dehydrogenase (COG0812; 1.3.1.98): B0W44_RS06685 (WP_077719382.1, 302 aa)
- MurC, UDP-N-acetylmuramate-alanine ligase (COG0773; EC 6.3.2.8): B0W44_RS04705 (WP_077718996.1, 462 aa)
- MurD, UDP-N-acetylmuramoylalanine-D-glutamate ligase (COG0771; EC 6.3.2.9): B0W44_RS06670 (WP_077719380.1, 455 aa)
- MurE, UDP-N-acetylmuramyl tripeptide synthase (COG0769; EC 6.3.2.13): B0W44_RS06655 (WP_077719377.1, 495 aa)
- MurF, UDP-N-acetylmuramyl pentapeptide synthase (COG0770; EC 6.3.2.10): B0W44_RS06660 (WP_169835454.1, 464 aa), B0W44_RS14365 (WP_169835597.1, 403 aa)
- Rfe, UDP-N-acetylmuramyl pentapeptide phosphotransferase/UDP-N-acetylglucosamine-1-phosphate transferase (COG0472; EC 2.7.8.13): B0W44_RS06665 (WP_077719379.1, 320 aa)
- MurG, UDP-N-acetylglucosamine:LPS N-acetylglucosamine transferase (COG0707; EC 2.4.1.227): B0W44_RS06175 (WP_077719291.1, 383 aa), B0W44_RS06680 (WP_077719381.1, 371 aa), B0W44_RS12870 (WP_077720386.1, 375 aa)
- MurI, Glutamate racemase (COG0796; EC 5.1.1.3): B0W44_RS04450 (WP_077718952.1, 271 aa)
- DdlA, D-alanine-D-alanine ligase (COG1181; EC 6.3.2.4): B0W44_RS04510 (WP_077718960.1, 378 aa)
- Alr, Alanine racemase (COG0787; EC 5.1.1.1): B0W44_RS01685 (WP_077718505.1, 382 aa)

Pathway or system: Mureine biosynthesis.
